L-valine degradation in Sistotremastrum suecicum HHB10207 ss-3

Class: Amino-acid degradation. Proteins placed by automatic annotation (unreviewed entries).

Member: 3-hydroxyisobutyrate dehydrogenase (EC 1.1.1.31). Genes: SISSUDRAFT_1069566 (A0A166GTR6)
  3-hydroxy-2-methylpropanoate + NAD(+) = 2-methyl-3-oxopropanoate + NADH + H(+) [RHEA:17681]
